RNA processing > pre-mRNA splicing > U6-associated LSm accessory ribonucleoprotein complex > component LSm3
Allium sativum, MapMan bin assignment (PLAZA 5.0)

Identifier: 16.2.3.3
Parent bin: RNA processing > pre-mRNA splicing > U6-associated LSm accessory ribonucleoprotein complex

Genes assigned to this bin (1):
- Asa2G03043
